Organism: Vespula germanica. Proteins placed by automatic annotation (unreviewed entries).

Sub-pathway: pyruvate from L-alanine
Step 1 of 1: alanine transaminase (EC 2.6.1.2). Genes: HZH68_000345 (A0A834U5Y7)
  L-alanine + 2-oxoglutarate = pyruvate + L-glutamate [RHEA:19453]

Pathway: L-alanine degradation via transaminase pathway (amino-acid degradation) in Vespula germanica.
